Protein glycosylation in Theileria equi strain WA

Class: Protein modification. Proteins placed by automatic annotation (unreviewed entries).

Member: UDP-N-acetylglucosamine--dolichyl-phosphate N-acetylglucosaminephosphotransferase (EC 2.7.8.15). Genes: BEWA_033560 (L0AZS4)
  a di-trans,poly-cis-dolichyl phosphate + UDP-N-acetyl-alpha-D-glucosamine = an N-acetyl-alpha-D-glucosaminyl-diphospho-di-trans,poly-cis-dolichol + UMP [RHEA:13289]
Member: dolichyl-diphosphooligosaccharide--protein glycotransferase (EC 2.4.99.18). Genes: BEWA_014610 (L1LBT8)
  a di-trans,poly-cis-dolichyl diphosphooligosaccharide + L-asparaginyl-[protein] = N(4)-(oligosaccharide-(1->4)-N-acetyl-beta-D-glucosaminyl-(1->4)-N-acetyl-beta-D-glucosaminyl)-L-asparaginyl-[protein] + a di-trans,poly-cis-dolichyl diphosphate + H(+) [RHEA:22980]
Other members. Genes: BEWA_016530 (L1L9X0), BEWA_042120 (L1LFX6), BEWA_043950 (L1LGF6)
